Growth in Aspergillus oryzae
Subsystem of pAo (panAsp-GEM), a genome-scale metabolic model of Aspergillus oryzae. It holds 1 reaction.

Boundary reactions, cytoplasm, leaves the system: biomass.